# Porphyrin metabolism - Arcobacter roscoffensis
KEGG pathway aros00860
Organism: Arcobacter roscoffensis (Prokaryotes > Bacteria > Campylobacterota > Arcobacter)
Genes are placed on KEGG's reference pathway by orthology. The organism may not use every step.
Class: Metabolism > Metabolism of cofactors and vitamins

Heme biosynthesis, plants and bacteria, glutamate => heme (module M00121, complete in this genome):
(1) L-Glutamate => L-Glutamyl-tRNA(Glu). tRNA(Glu) + L-Glutamate + ATP <=> L-Glutamyl-tRNA(Glu) + Diphosphate + AMP (R05578, EC 6.1.1.17). Catalysed by glutamyl-tRNA synthetase: gltX (NJU99_00535), gltX (NJU99_07855).
(2) L-Glutamyl-tRNA(Glu) => (S)-4-Amino-5-oxopentanoate. L-Glutamyl-tRNA(Glu) + NADPH + H+ <=> (S)-4-Amino-5-oxopentanoate + tRNA(Glu) + NADP+ (R04109, EC 1.2.1.70). Catalysed by glutamyl-tRNA reductase: hemA (NJU99_02660).
(3) (S)-4-Amino-5-oxopentanoate => 5-Aminolevulinate. 5-Aminolevulinate <=> (S)-4-Amino-5-oxopentanoate (R02272, EC 5.4.3.8). Catalysed by glutamate-1-semialdehyde 2,1-aminomutase: hemL (NJU99_06515).
(4) 5-Aminolevulinate => Porphobilinogen. 2 5-Aminolevulinate <=> Porphobilinogen + 2 H2O (R00036, EC 4.2.1.24). Catalysed by porphobilinogen synthase: hemB (NJU99_07710).
(5) Porphobilinogen => Hydroxymethylbilane. 4 Porphobilinogen + H2O <=> Hydroxymethylbilane + 4 Ammonia (R00084, EC 2.5.1.61). Catalysed by hydroxymethylbilane synthase: hemC (NJU99_12965).
(6) Hydroxymethylbilane => Uroporphyrinogen III. Hydroxymethylbilane <=> Uroporphyrinogen III + H2O (R03165, EC 4.2.1.75). Catalysed by uroporphyrinogen-III synthase: NJU99_07990.
(7) Uroporphyrinogen III => Coproporphyrinogen III. Uroporphyrinogen III <=> Coproporphyrinogen III + 4 CO2 (R03197, EC 4.1.1.37). Catalysed by uroporphyrinogen decarboxylase: hemE (NJU99_10345).
(8) Coproporphyrinogen III => Protoporphyrinogen IX. Coproporphyrinogen III + Oxygen <=> Protoporphyrinogen IX + 2 CO2 + 2 H2O (R03220, EC 1.3.3.3). Catalysed by coproporphyrinogen III oxidase: NJU99_06695. Alternatively: Coproporphyrinogen III + 2 S-Adenosyl-L-methionine <=> Protoporphyrinogen IX + 2 CO2 + 2 L-Methionine + 2 5'-Deoxyadenosine (R06895, EC 1.3.98.3). Catalysed by oxygen-independent coproporphyrinogen III oxidase: hemN (NJU99_07700).
(9) Protoporphyrinogen IX => Protoporphyrin. Protoporphyrinogen IX + 3 Acceptor <=> Protoporphyrin + 3 Reduced acceptor (R12605, EC 1.3.99.-). Catalysed by protoporphyrinogen IX oxidase: hemJ (NJU99_00485).
(10) Protoporphyrin => Heme. Protoporphyrin + Fe2+ <=> Heme + 2 H+ (R00310, EC 4.98.1.1). Catalysed by protoporphyrin/coproporphyrin ferrochelatase: hemH (NJU99_03550).

Cobalamin biosynthesis, cobyrinate a,c-diamide => cobalamin (module M00122, partly present):
(1) Cob(II)yrinate a,c diamide => Adenosyl cobyrinate a,c diamide. Reaction R12184. No gene is listed for this step.
(2) Adenosyl cobyrinate a,c diamide => Adenosyl cobyrinate hexaamide. Adenosyl cobyrinate a,c diamide + 4 L-Glutamine + 4 ATP + 4 H2O <=> Adenosyl cobyrinate hexaamide + 4 L-Glutamate + 4 Orthophosphate + 4 ADP (R05225, EC 6.3.5.10). Catalysed by adenosylcobyric acid synthase: NJU99_13850.
(3) Adenosyl cobyrinate hexaamide => Adenosyl cobinamide. ATP + Adenosyl cobyrinate hexaamide + (R)-1-Aminopropan-2-ol <=> ADP + Orthophosphate + Adenosyl cobinamide (R07302, EC 6.3.1.10). Catalysed by adenosylcobinamide-phosphate synthase: cbiB (NJU99_13845).
(4) Adenosyl cobinamide => Adenosyl cobinamide phosphate. Adenosyl cobinamide + ATP <=> Adenosyl cobinamide phosphate + ADP (R05221, EC 2.7.1.156). Catalysed by adenosylcobinamide kinase / adenosylcobinamide-phosphate guanylyltransferase: NJU99_13915. Alternatively: Adenosyl cobinamide + GTP <=> Adenosyl cobinamide phosphate + GDP (R06558, EC 2.7.1.156). Catalysed by adenosylcobinamide kinase / adenosylcobinamide-phosphate guanylyltransferase: NJU99_13915.
- Alternative to steps 3-4: Adenosyl cobyrinate hexaamide => Adenosyl cobinamide phosphate. Adenosyl cobyrinate hexaamide + D-1-Aminopropan-2-ol O-phosphate + ATP <=> Adenosyl cobinamide phosphate + ADP + Orthophosphate (R06529, EC 6.3.1.10). Catalysed by adenosylcobinamide-phosphate synthase: cbiB.
(5) Adenosyl cobinamide phosphate => Adenosine-GDP-cobinamide. Adenosyl cobinamide phosphate + GTP <=> Adenosine-GDP-cobinamide + Diphosphate (R05222, EC 2.7.7.62). Catalysed by adenosylcobinamide kinase / adenosylcobinamide-phosphate guanylyltransferase: NJU99_13915.
(6) New starting compound: Dimethylbenzimidazole => N1-(5-Phospho-alpha-D-ribosyl)-5,6-dimethylbenzimidazole. Reaction R04148. No gene is listed for this step.
(7) N1-(5-Phospho-alpha-D-ribosyl)-5,6-dimethylbenzimidazole => alpha-Ribazole. Reaction R04594. No gene is listed for this step.
(8) Adenosine-GDP-cobinamide + alpha-Ribazole => Cobamide coenzyme. Cobamide coenzyme + GMP <=> Adenosine-GDP-cobinamide + alpha-Ribazole (R05223, EC 2.7.8.26). Catalysed by adenosylcobinamide-GDP ribazoletransferase: NJU99_13910.

Further reactions:
- Uroporphyrinogen III => Precorrin 2. 2 S-Adenosyl-L-methionine + Uroporphyrinogen III <=> 2 S-Adenosyl-L-homocysteine + Precorrin 2 (R03194, EC 2.1.1.107). Catalysed by uroporphyrin-III C-methyltransferase: cobA (NJU99_02385), cobA (NJU99_03915).
- Cobyrinate => Cob(II)yrinate a,c diamide. Cobyrinate + 2 L-Glutamine + 2 ATP + 2 H2O <=> Cob(II)yrinate a,c diamide + 2 L-Glutamate + 2 ADP + 2 Orthophosphate (R05815, EC 6.3.5.11). Catalysed by cobyrinic acid a,c-diamide synthase: NJU99_08180.
- Hydrogenobyrinate => Hydrogenobyrinate a,c diamide. Hydrogenobyrinate + 2 L-Glutamine + 2 ATP + 2 H2O <=> Hydrogenobyrinate a,c diamide + 2 Orthophosphate + 2 L-Glutamate + 2 ADP (R05224, EC 6.3.5.9). Catalysed by cobyrinic acid a,c-diamide synthase: NJU99_08180.
- Coproporphyrin III => Fe-coproporphyrin III. Fe-coproporphyrin III + 2 H+ <=> Coproporphyrin III + Fe2+ (R11329, EC 4.99.1.9). Catalysed by protoporphyrin/coproporphyrin ferrochelatase: hemH.
- Uroporphyrinogen I => Coproporphyrinogen I. Uroporphyrinogen I <=> Coproporphyrinogen I + 4 CO2 (R04972, EC 4.1.1.37). Catalysed by uroporphyrinogen decarboxylase: hemE.
- Heme => Biliverdin-IX-delta + Fe2+. Heme + 3 Reduced acceptor + 3 Oxygen <=> Biliverdin-IX-delta + CO + Fe2+ + 3 Acceptor + 3 H2O (R11816, EC 1.14.99.58). Catalysed by heme oxygenase (biliverdin-IX-beta and delta-forming): NJU99_09480.
- Heme => Biliverdin-IX-beta + Fe2+. Heme + 3 Reduced acceptor + 3 Oxygen <=> Biliverdin-IX-beta + CO + Fe2+ + 3 Acceptor + 3 H2O (R11817, EC 1.14.99.58). Catalysed by heme oxygenase (biliverdin-IX-beta and delta-forming): NJU99_09480.
- L-Threonine O-3-phosphate => D-1-Aminopropan-2-ol O-phosphate. L-Threonine O-3-phosphate <=> D-1-Aminopropan-2-ol O-phosphate + CO2 (R06530, EC 4.1.1.81). Catalysed by threonine-phosphate decarboxylase: NJU99_13905.

Modules complete in this genome:
- Heme biosynthesis, plants and bacteria, glutamate => heme (M00121)
